Pathway: Amino sugar and nucleotide sugar metabolism - Phycisphaera mikurensis
KEGG pathway phm00520
Organism: Phycisphaera mikurensis (Prokaryotes > Bacteria > Planctomycetota > Phycisphaera)
Genes are placed on KEGG's reference pathway by orthology. The organism may not use every step.
Class: Metabolism > Glycan biosynthesis and metabolism

GDP-D-Rha4N biosynthesis, Fru-6P => GDP-D-Rha4N (module M01006, complete in this genome):
Step 1: D-Fructose 6-phosphate <=> D-Mannose 6-phosphate. D-Mannose 6-phosphate <=> D-Fructose 6-phosphate (R00772, EC 5.3.1.8). Catalysed by mannose-6-phosphate isomerase: pmi (PSMK_06150).
Step 2: D-Mannose 6-phosphate <=> D-Mannose 1-phosphate (R01818, EC 5.4.2.8). Catalysed by phosphomannomutase: PSMK_05610, PSMK_27380.
Step 3: D-Mannose 1-phosphate <=> GDP-mannose. GTP + D-Mannose 1-phosphate <=> Diphosphate + GDP-mannose (R00885, EC 2.7.7.13). Catalysed by mannose-1-phosphate guanylyltransferase: PSMK_04680; mannose-1-phosphate guanylyltransferase: PSMK_28660.
Step 4: GDP-mannose => GDP-4-dehydro-6-deoxy-D-mannose. GDP-mannose <=> GDP-4-dehydro-6-deoxy-D-mannose + H2O (R00888, EC 4.2.1.47). Catalysed by GDPmannose 4,6-dehydratase: gmd (PSMK_23130).
Step 5: GDP-4-dehydro-6-deoxy-D-mannose => GDP-4-amino-4,6-dideoxy-alpha-D-mannose. GDP-4-amino-4,6-dideoxy-alpha-D-mannose + 2-Oxoglutarate <=> GDP-4-dehydro-6-deoxy-D-mannose + L-Glutamate (R10460, EC 2.6.1.102). Catalysed by perosamine synthetase: PSMK_25250, PSMK_22190, PSMK_18740.

UDP-GlcA/GalA biosynthesis, UDP-Glc => UDP-GlcA => UDP-GalA (module M00999, complete in this genome):
Step 1: UDP-glucose => UDP-glucuronate. UDP-glucose + H2O + 2 NAD+ <=> UDP-glucuronate + 2 NADH + 2 H+ (R00286, EC 1.1.1.22). Catalysed by UDPglucose 6-dehydrogenase: ugd (PSMK_01450).
Step 2: UDP-glucuronate <=> UDP-D-galacturonate (R01385, EC 5.1.3.6). Catalysed by UDP-glucuronate 4-epimerase: PSMK_27050.

UDP-MurNAc biosynthesis, Fru-6P => UDP-MurNAc (module M00995, partly present):
Step 1: D-Fructose 6-phosphate => D-Glucosamine 6-phosphate. L-Glutamine + D-Fructose 6-phosphate <=> L-Glutamate + D-Glucosamine 6-phosphate (R00768, EC 2.6.1.16). Catalysed by glutamine---fructose-6-phosphate transaminase (isomerizing): glmS (PSMK_10170).
Step 2: D-Glucosamine 6-phosphate <=> alpha-D-Glucosamine 1-phosphate. Reaction R02060. No gene is listed for this step.
Step 3: alpha-D-Glucosamine 1-phosphate => N-Acetyl-alpha-D-glucosamine 1-phosphate. Acetyl-CoA + alpha-D-Glucosamine 1-phosphate <=> CoA + N-Acetyl-alpha-D-glucosamine 1-phosphate (R05332, EC 2.3.1.157). Catalysed by bifunctional UDP-N-acetylglucosamine pyrophosphorylase / glucosamine-1-phosphate N-acetyltransferase: PSMK_26330.
Step 4: N-Acetyl-alpha-D-glucosamine 1-phosphate => UDP-N-acetyl-alpha-D-glucosamine. UTP + N-Acetyl-alpha-D-glucosamine 1-phosphate <=> Diphosphate + UDP-N-acetyl-alpha-D-glucosamine (R00416, EC 2.7.7.23). Catalysed by UDP-N-acetylglucosamine/UDP-N-acetylgalactosamine diphosphorylase: PSMK_26720; bifunctional UDP-N-acetylglucosamine pyrophosphorylase / glucosamine-1-phosphate N-acetyltransferase: PSMK_26330.
Step 5: UDP-N-acetyl-alpha-D-glucosamine => UDP-N-acetyl-3-(1-carboxyvinyl)-D-glucosamine. Phosphoenolpyruvate + UDP-N-acetyl-alpha-D-glucosamine <=> UDP-N-acetyl-3-(1-carboxyvinyl)-D-glucosamine + Orthophosphate (R00660, EC 2.5.1.7). Catalysed by UDP-N-acetylglucosamine 1-carboxyvinyltransferase: murA (PSMK_28350).
Step 6: UDP-N-acetyl-3-(1-carboxyvinyl)-D-glucosamine => UDP-N-acetylmuramate. UDP-N-acetylmuramate + NAD+ <=> UDP-N-acetyl-3-(1-carboxyvinyl)-D-glucosamine + NADH + H+ (R03191, EC 1.3.1.98). Catalysed by UDP-N-acetylmuramate dehydrogenase: murB (PSMK_07190). Alternatively: UDP-N-acetylmuramate + NADP+ <=> UDP-N-acetyl-3-(1-carboxyvinyl)-D-glucosamine + NADPH + H+ (R03192, EC 1.3.1.98). Catalysed by UDP-N-acetylmuramate dehydrogenase: murB.

Further reactions:
  N-Acetyl-alpha-D-galactosamine 1-phosphate <=> UDP-N-acetyl-D-galactosamine. UTP + N-Acetyl-alpha-D-galactosamine 1-phosphate <=> Diphosphate + UDP-N-acetyl-D-galactosamine (R10183, EC 2.7.7.83). Catalysed by UDP-N-acetylglucosamine/UDP-N-acetylgalactosamine diphosphorylase: PSMK_26720.
  1,6-Anhydro-N-acetyl-beta-muramate => N-Acetylmuramic acid 6-phosphate. ATP + 1,6-Anhydro-N-acetyl-beta-muramate + H2O <=> ADP + N-Acetylmuramic acid 6-phosphate (R12755, EC 2.7.1.170). Catalysed by anhydro-N-acetylmuramic acid kinase: anmK_murQ (PSMK_23400).
  alpha-D-Glucose => alpha-D-Glucose 6-phosphate. ATP + alpha-D-Glucose <=> ADP + alpha-D-Glucose 6-phosphate (R01786, EC 2.7.1.2). Catalysed by glucokinase: glk (PSMK_28480).
  UDP-glucuronate => UDP-D-xylose. UDP-glucuronate <=> UDP-D-xylose + CO2 (R01384, EC 4.1.1.35). Catalysed by UDP-glucuronate decarboxylase: PSMK_28650.
  alpha-D-Galactose => alpha-D-Galactose 1-phosphate. ATP + alpha-D-Galactose <=> ADP + alpha-D-Galactose 1-phosphate (R01092, EC 2.7.1.6). Catalysed by galactokinase: galK (PSMK_17260).
  UDP-glucose <=> UDP-alpha-D-galactose (R00291, EC 5.1.3.2). Catalysed by UDP-glucose 4-epimerase: galE (PSMK_18880), galE (PSMK_10690), PSMK_22370, PSMK_03970.
  D-Glucosamine 6-phosphate => D-Fructose 6-phosphate. D-Glucosamine 6-phosphate + H2O <=> D-Fructose 6-phosphate + Ammonia (R00765, EC 3.5.99.6). Catalysed by glucosamine-6-phosphate deaminase: PSMK_12800.
  UDP-N-acetyl-alpha-D-glucosamine <=> UDP-N-acetyl-D-mannosamine (R00420, EC 5.1.3.14). Catalysed by UDP-N-acetylglucosamine 2-epimerase (non-hydrolysing): wecB (PSMK_18770), PSMK_03630.
  Chitobiose => N-Acetyl-D-glucosamine. Chitobiose + H2O <=> 2 N-Acetyl-D-glucosamine (R00022, EC 3.2.1.52). Catalysed by hexosaminidase: PSMK_30530.
  N-Acetylmuramic acid 6-phosphate <=> N-Acetyl-D-glucosamine 6-phosphate. (R)-Lactate + N-Acetyl-D-glucosamine 6-phosphate <=> N-Acetylmuramic acid 6-phosphate + H2O (R08555, EC 4.2.1.126). Catalysed by N-acetylmuramic acid 6-phosphate etherase: PSMK_12900.
  N-Acetylmuramate => N-Acetylmuramic acid 6-phosphate. N-Acetylmuramate + Protein N(pi)-phospho-L-histidine <=> N-Acetylmuramic acid 6-phosphate + Protein histidine (R08559, EC 2.7.1.192). Catalysed by N-acetylmuramic acid PTS system EIICB component: PSMK_15930.
  alpha-D-Glucose 6-phosphate <=> beta-D-Fructose 6-phosphate (R02740, EC 5.3.1.9). Catalysed by glucose-6-phosphate isomerase: pgi (PSMK_27490).
  alpha-D-Glucose 6-phosphate <=> D-Fructose 6-phosphate (R13199, EC 5.3.1.9). Catalysed by glucose-6-phosphate isomerase: pgi.
  D-Glucose 1-phosphate <=> CDP-glucose. CTP + D-Glucose 1-phosphate <=> Diphosphate + CDP-glucose (R00956, EC 2.7.7.33). Catalysed by glucose-1-phosphate cytidylyltransferase: rfbF (PSMK_02730).
  1,4-beta-D-Xylan => D-Xylose. D-Xylose + 1,4-beta-D-Xylan <=> 1,4-beta-D-Xylan + H2O (R01433, EC 3.2.1.37). Catalysed by xylan 1,4-beta-xylosidase: PSMK_07980.
  Arabinan => L-Arabinose. Arabinan + H2O <=> Arabinan + L-Arabinose (R01762, EC 3.2.1.55). Catalysed by alpha-L-arabinofuranosidase: PSMK_11840, PSMK_09730.
  GDP-L-fucose <=> GDP-4-dehydro-6-deoxy-D-mannose. GDP-L-fucose + NADP+ <=> GDP-4-dehydro-6-deoxy-D-mannose + NADPH + H+ (R05692, EC 1.1.1.271). Catalysed by GDP-L-fucose synthase: fcl (PSMK_23120).
  D-Fructose => D-Fructose 6-phosphate. ATP + D-Fructose <=> ADP + D-Fructose 6-phosphate (R00760, EC 2.7.1.4). Catalysed by fructokinase: PSMK_03910.

Other genes on the map:
  PSMK_00450: putative nucleotide sugar dehydrogenase [K13015; EC 1.1.1.136]
  PSMK_23730: putative aminotransferase [K13017; EC 2.6.1.98]
  PSMK_18720: putative acetyltransferase [K13018; EC 2.3.1.201]
  PSMK_29840: putative sialic acid synthase [K18430; EC 2.5.1.101]
  PSMK_03640: putative CMP-sialic acid synthase [K18431; EC 2.7.7.82]
  PSMK_00110: putative nucleotide-sugar epimerase [K12454; EC 5.1.3.10]

Modules complete in this genome:
  UDP-GlcA/GalA biosynthesis, UDP-Glc => UDP-GlcA => UDP-GalA (M00999)
  GDP-D-Rha4N biosynthesis, Fru-6P => GDP-D-Rha4N (M01006)
  GDP-Man biosynthesis, Fru-6P => GDP-Man (M01000)
